# Fatty acid biosynthesis - Limnoglobus roseus
KEGG pathway lrs00061
Organism: Limnoglobus roseus (Prokaryotes > Bacteria > Planctomycetota > Limnoglobus)
The steps and any description are KEGG's general ones. This genome's genes are matched to them by orthology.
Class: Metabolism > Lipid metabolism

## Fatty acid biosynthesis, elongation (module M00083, complete in this genome)
Step 1: Acetyl-[acyl-carrier protein] + Malonyl-[acyl-carrier protein] => Acetoacetyl-[acp]. Acetyl-[acyl-carrier protein] + Malonyl-[acyl-carrier protein] <=> Acetoacetyl-[acp] + CO2 + Acyl-carrier protein (R04355, EC 2.3.1.179). Catalysed by 3-oxoacyl-[acyl-carrier-protein] synthase II: PX52LOC_05154, fabF (PX52LOC_06792), PX52LOC_01277, PX52LOC_01278.
Step 2: Acetoacetyl-[acp] <=> (3R)-3-Hydroxybutanoyl-[acyl-carrier protein]. (3R)-3-Hydroxybutanoyl-[acyl-carrier protein] + NADP+ <=> Acetoacetyl-[acp] + NADPH + H+ (R04533, EC 1.1.1.100). Catalysed by 3-oxoacyl-[acyl-carrier protein] reductase: PX52LOC_03173, PX52LOC_07326, PX52LOC_00358, PX52LOC_01281, PX52LOC_01283, folK (PX52LOC_01506), PX52LOC_01976, PX52LOC_01980, PX52LOC_02943.
Step 3: (3R)-3-Hydroxybutanoyl-[acyl-carrier protein] <=> But-2-enoyl-[acyl-carrier protein]. (3R)-3-Hydroxybutanoyl-[acyl-carrier protein] <=> But-2-enoyl-[acyl-carrier protein] + H2O (R04428, EC 4.2.1.59). Catalysed by 3-hydroxyacyl-[acyl-carrier-protein] dehydratase: PX52LOC_07483, PX52LOC_01279, PX52LOC_01282.
Step 4: But-2-enoyl-[acyl-carrier protein] <=> Butyryl-[acp]. Butyryl-[acp] + NAD+ <=> But-2-enoyl-[acyl-carrier protein] + NADH + H+ (R04429, EC 1.3.1.9). Catalysed by enoyl-[acyl-carrier protein] reductase I: PX52LOC_03571. Alternatively: Butyryl-[acp] + NADP+ <=> But-2-enoyl-[acyl-carrier protein] + NADPH + H+ (R04430, EC 1.3.1.10). Catalysed by enoyl-[acyl-carrier protein] reductase I: PX52LOC_03571.
Step 5: Butyryl-[acp] + Malonyl-[acyl-carrier protein] => 3-Oxohexanoyl-[acp]. Butyryl-[acp] + Malonyl-[acyl-carrier protein] <=> 3-Oxohexanoyl-[acp] + CO2 + Acyl-carrier protein (R04952, EC 2.3.1.179). Catalysed by 3-oxoacyl-[acyl-carrier-protein] synthase II: PX52LOC_05154, fabF, PX52LOC_01277, PX52LOC_01278.
Step 6: 3-Oxohexanoyl-[acp] <=> (3R)-3-Hydroxyhexanoyl-[acyl-carrier protein]. (3R)-3-Hydroxyhexanoyl-[acyl-carrier protein] + NADP+ <=> 3-Oxohexanoyl-[acp] + NADPH + H+ (R04953, EC 1.1.1.100). Catalysed by 3-oxoacyl-[acyl-carrier protein] reductase: PX52LOC_03173, PX52LOC_07326, PX52LOC_00358, PX52LOC_01281, PX52LOC_01283, folK, PX52LOC_01976, PX52LOC_01980, PX52LOC_02943.
Step 7: (3R)-3-Hydroxyhexanoyl-[acyl-carrier protein] <=> trans-Hex-2-enoyl-[acp]. (3R)-3-Hydroxyhexanoyl-[acyl-carrier protein] <=> trans-Hex-2-enoyl-[acp] + H2O (R04954, EC 4.2.1.59). Catalysed by 3-hydroxyacyl-[acyl-carrier-protein] dehydratase: PX52LOC_07483, PX52LOC_01279, PX52LOC_01282.
Step 8: trans-Hex-2-enoyl-[acp] <=> Hexanoyl-[acp]. Hexanoyl-[acp] + NAD+ <=> trans-Hex-2-enoyl-[acp] + NADH + H+ (R04955, EC 1.3.1.9). Catalysed by enoyl-[acyl-carrier protein] reductase I: PX52LOC_03571. Alternatively: Hexanoyl-[acp] + NADP+ <=> trans-Hex-2-enoyl-[acp] + NADPH + H+ (R04956, EC 1.3.1.10). Catalysed by enoyl-[acyl-carrier protein] reductase I: PX52LOC_03571.
Step 9: Hexanoyl-[acp] + Malonyl-[acyl-carrier protein] => 3-Oxooctanoyl-[acp]. Hexanoyl-[acp] + Malonyl-[acyl-carrier protein] <=> 3-Oxooctanoyl-[acp] + CO2 + Acyl-carrier protein (R04957, EC 2.3.1.179). Catalysed by 3-oxoacyl-[acyl-carrier-protein] synthase II: PX52LOC_05154, fabF, PX52LOC_01277, PX52LOC_01278.
Step 10: 3-Oxooctanoyl-[acp] <=> (3R)-3-Hydroxyoctanoyl-[acyl-carrier protein]. (3R)-3-Hydroxyoctanoyl-[acyl-carrier protein] + NADP+ <=> 3-Oxooctanoyl-[acp] + NADPH + H+ (R04536, EC 1.1.1.100). Catalysed by 3-oxoacyl-[acyl-carrier protein] reductase: PX52LOC_03173, PX52LOC_07326, PX52LOC_00358, PX52LOC_01281, PX52LOC_01283, folK, PX52LOC_01976, PX52LOC_01980, PX52LOC_02943.
Step 11: (3R)-3-Hydroxyoctanoyl-[acyl-carrier protein] <=> trans-Oct-2-enoyl-[acp]. (3R)-3-Hydroxyoctanoyl-[acyl-carrier protein] <=> trans-Oct-2-enoyl-[acp] + H2O (R04537, EC 4.2.1.59). Catalysed by 3-hydroxyacyl-[acyl-carrier-protein] dehydratase: PX52LOC_07483, PX52LOC_01279, PX52LOC_01282.
Step 12: trans-Oct-2-enoyl-[acp] <=> Octanoyl-[acp]. Octanoyl-[acp] + NAD+ <=> trans-Oct-2-enoyl-[acp] + NADH + H+ (R04958, EC 1.3.1.9). Catalysed by enoyl-[acyl-carrier protein] reductase I: PX52LOC_03571. Alternatively: Octanoyl-[acp] + NADP+ <=> trans-Oct-2-enoyl-[acp] + NADPH + H+ (R04959, EC 1.3.1.10). Catalysed by enoyl-[acyl-carrier protein] reductase I: PX52LOC_03571.
Step 13: Octanoyl-[acp] + Malonyl-[acyl-carrier protein] => 3-Oxodecanoyl-[acp]. Octanoyl-[acp] + Malonyl-[acyl-carrier protein] <=> 3-Oxodecanoyl-[acp] + CO2 + Acyl-carrier protein (R04960, EC 2.3.1.179). Catalysed by 3-oxoacyl-[acyl-carrier-protein] synthase II: PX52LOC_05154, fabF, PX52LOC_01277, PX52LOC_01278.
Step 14: 3-Oxodecanoyl-[acp] <=> (3R)-3-Hydroxydecanoyl-[acyl-carrier protein]. (3R)-3-Hydroxydecanoyl-[acyl-carrier protein] + NADP+ <=> 3-Oxodecanoyl-[acp] + NADPH (R04534, EC 1.1.1.100). Catalysed by 3-oxoacyl-[acyl-carrier protein] reductase: PX52LOC_03173, PX52LOC_07326, PX52LOC_00358, PX52LOC_01281, PX52LOC_01283, folK, PX52LOC_01976, PX52LOC_01980, PX52LOC_02943.
Step 15: (3R)-3-Hydroxydecanoyl-[acyl-carrier protein] <=> trans-Dec-2-enoyl-[acp]. (3R)-3-Hydroxydecanoyl-[acyl-carrier protein] <=> trans-Dec-2-enoyl-[acp] + H2O (R04535, EC 4.2.1.59). Catalysed by 3-hydroxyacyl-[acyl-carrier-protein] dehydratase: PX52LOC_07483, PX52LOC_01279, PX52LOC_01282.
Step 16: trans-Dec-2-enoyl-[acp] <=> Decanoyl-[acp]. Decanoyl-[acp] + NAD+ <=> trans-Dec-2-enoyl-[acp] + NADH + H+ (R04961, EC 1.3.1.9). Catalysed by enoyl-[acyl-carrier protein] reductase I: PX52LOC_03571. Alternatively: Decanoyl-[acp] + NADP+ <=> trans-Dec-2-enoyl-[acp] + NADPH + H+ (R04962, EC 1.3.1.10). Catalysed by enoyl-[acyl-carrier protein] reductase I: PX52LOC_03571.
Step 17: Decanoyl-[acp] + Malonyl-[acyl-carrier protein] => 3-Oxododecanoyl-[acp]. Decanoyl-[acp] + Malonyl-[acyl-carrier protein] <=> 3-Oxododecanoyl-[acp] + CO2 + Acyl-carrier protein (R04963, EC 2.3.1.179). Catalysed by 3-oxoacyl-[acyl-carrier-protein] synthase II: PX52LOC_05154, fabF, PX52LOC_01277, PX52LOC_01278.
Step 18: 3-Oxododecanoyl-[acp] <=> (3R)-3-Hydroxydodecanoyl-[acyl-carrier protein]. (3R)-3-Hydroxydodecanoyl-[acyl-carrier protein] + NADP+ <=> 3-Oxododecanoyl-[acp] + NADPH + H+ (R04964, EC 1.1.1.100). Catalysed by 3-oxoacyl-[acyl-carrier protein] reductase: PX52LOC_03173, PX52LOC_07326, PX52LOC_00358, PX52LOC_01281, PX52LOC_01283, folK, PX52LOC_01976, PX52LOC_01980, PX52LOC_02943.
Step 19: (3R)-3-Hydroxydodecanoyl-[acyl-carrier protein] <=> trans-Dodec-2-enoyl-[acp]. (3R)-3-Hydroxydodecanoyl-[acyl-carrier protein] <=> trans-Dodec-2-enoyl-[acp] + H2O (R04965, EC 4.2.1.59). Catalysed by 3-hydroxyacyl-[acyl-carrier-protein] dehydratase: PX52LOC_07483, PX52LOC_01279, PX52LOC_01282.
Step 20: trans-Dodec-2-enoyl-[acp] <=> Dodecanoyl-[acyl-carrier protein]. Dodecanoyl-[acyl-carrier protein] + NAD+ <=> trans-Dodec-2-enoyl-[acp] + NADH + H+ (R04724, EC 1.3.1.9). Catalysed by enoyl-[acyl-carrier protein] reductase I: PX52LOC_03571. Alternatively: Dodecanoyl-[acyl-carrier protein] + NADP+ <=> trans-Dodec-2-enoyl-[acp] + NADPH + H+ (R04725, EC 1.3.1.10). Catalysed by enoyl-[acyl-carrier protein] reductase I: PX52LOC_03571.
Step 21: Dodecanoyl-[acyl-carrier protein] + Malonyl-[acyl-carrier protein] => 3-Oxotetradecanoyl-[acp]. Dodecanoyl-[acyl-carrier protein] + Malonyl-[acyl-carrier protein] <=> 3-Oxotetradecanoyl-[acp] + CO2 + Acyl-carrier protein (R04726, EC 2.3.1.179). Catalysed by 3-oxoacyl-[acyl-carrier-protein] synthase II: PX52LOC_05154, fabF, PX52LOC_01277, PX52LOC_01278.
Step 22: 3-Oxotetradecanoyl-[acp] <=> (3R)-3-Hydroxytetradecanoyl-[acyl-carrier protein]. (3R)-3-Hydroxytetradecanoyl-[acyl-carrier protein] + NADP+ <=> 3-Oxotetradecanoyl-[acp] + NADPH + H+ (R04566, EC 1.1.1.100). Catalysed by 3-oxoacyl-[acyl-carrier protein] reductase: PX52LOC_03173, PX52LOC_07326, PX52LOC_00358, PX52LOC_01281, PX52LOC_01283, folK, PX52LOC_01976, PX52LOC_01980, PX52LOC_02943.
Step 23: (3R)-3-Hydroxytetradecanoyl-[acyl-carrier protein] <=> trans-Tetradec-2-enoyl-[acp]. (3R)-3-Hydroxytetradecanoyl-[acyl-carrier protein] <=> trans-Tetradec-2-enoyl-[acp] + H2O (R04568, EC 4.2.1.59). Catalysed by 3-hydroxyacyl-[acyl-carrier-protein] dehydratase: PX52LOC_07483, PX52LOC_01279, PX52LOC_01282.
Step 24: trans-Tetradec-2-enoyl-[acp] <=> Tetradecanoyl-[acp]. Tetradecanoyl-[acp] + NAD+ <=> trans-Tetradec-2-enoyl-[acp] + NADH + H+ (R04966, EC 1.3.1.9). Catalysed by enoyl-[acyl-carrier protein] reductase I: PX52LOC_03571. Alternatively: Tetradecanoyl-[acp] + NADP+ <=> trans-Tetradec-2-enoyl-[acp] + NADPH + H+ (R04967, EC 1.3.1.10). Catalysed by enoyl-[acyl-carrier protein] reductase I: PX52LOC_03571.
Step 25: Tetradecanoyl-[acp] + Malonyl-[acyl-carrier protein] => 3-Oxohexadecanoyl-[acp]. Tetradecanoyl-[acp] + Malonyl-[acyl-carrier protein] <=> 3-Oxohexadecanoyl-[acp] + CO2 + Acyl-carrier protein (R04968, EC 2.3.1.179). Catalysed by 3-oxoacyl-[acyl-carrier-protein] synthase II: PX52LOC_05154, fabF, PX52LOC_01277, PX52LOC_01278.
Step 26: 3-Oxohexadecanoyl-[acp] <=> (3R)-3-Hydroxypalmitoyl-[acyl-carrier protein]. (3R)-3-Hydroxypalmitoyl-[acyl-carrier protein] + NADP+ <=> 3-Oxohexadecanoyl-[acp] + NADPH + H+ (R04543, EC 1.1.1.100). Catalysed by 3-oxoacyl-[acyl-carrier protein] reductase: PX52LOC_03173, PX52LOC_07326, PX52LOC_00358, PX52LOC_01281, PX52LOC_01283, folK, PX52LOC_01976, PX52LOC_01980, PX52LOC_02943.
Step 27: (3R)-3-Hydroxypalmitoyl-[acyl-carrier protein] <=> trans-Hexadec-2-enoyl-[acp]. (3R)-3-Hydroxypalmitoyl-[acyl-carrier protein] <=> trans-Hexadec-2-enoyl-[acp] + H2O (R04544, EC 4.2.1.59). Catalysed by 3-hydroxyacyl-[acyl-carrier-protein] dehydratase: PX52LOC_07483, PX52LOC_01279, PX52LOC_01282.
Step 28: trans-Hexadec-2-enoyl-[acp] <=> Hexadecanoyl-[acp]. Hexadecanoyl-[acp] + NAD+ <=> trans-Hexadec-2-enoyl-[acp] + NADH + H+ (R04969, EC 1.3.1.9). Catalysed by enoyl-[acyl-carrier protein] reductase I: PX52LOC_03571. Alternatively: Hexadecanoyl-[acp] + NADP+ <=> trans-Hexadec-2-enoyl-[acp] + NADPH + H+ (R04970, EC 1.3.1.10). Catalysed by enoyl-[acyl-carrier protein] reductase I: PX52LOC_03571.

## Fatty acid biosynthesis, initiation (module M00082, complete in this genome)
Step 1: Acetyl-CoA <=> Malonyl-CoA. ATP + Acetyl-CoA + HCO3- <=> ADP + Orthophosphate + Malonyl-CoA (R00742, EC 6.4.1.2). Catalysed by acetyl-CoA carboxylase, biotin carboxylase subunit: accC (PX52LOC_02058); acetyl-CoA carboxylase carboxyl transferase subunit alpha: PX52LOC_05506; acetyl-CoA carboxylase carboxyl transferase subunit beta: PX52LOC_01072; acetyl-CoA carboxylase biotin carboxyl carrier protein: PX52LOC_02059.
Step 2: Malonyl-CoA => Malonyl-[acyl-carrier protein]. Malonyl-CoA + Acyl-carrier protein <=> CoA + Malonyl-[acyl-carrier protein] (R01626, EC 2.3.1.39). Catalysed by [acyl-carrier-protein] S-malonyltransferase: PX52LOC_06790.
Step 3: From the substrate of step 1: Acetyl-CoA => Acetyl-[acyl-carrier protein]. Reaction R01624. No gene is listed for this step.
Step 4: Acetyl-[acyl-carrier protein] + Malonyl-[acyl-carrier protein] => Acetoacetyl-[acp]. Reaction R04355 (PX52LOC_05154, fabF, PX52LOC_01277, PX52LOC_01278), as in step 1 of module M00083.
Alternative to steps 3-4: Acetyl-CoA + Malonyl-[acyl-carrier protein] => Acetoacetyl-[acp]. Acetyl-CoA + Malonyl-[acyl-carrier protein] <=> Acetoacetyl-[acp] + CoA + CO2 (R10707, EC 2.3.1.180). Catalysed by 3-oxoacyl-[acyl-carrier-protein] synthase III: PX52LOC_05612, PX52LOC_00336.

## Further reactions
Acyl-[acyl-carrier protein] + Malonyl-[acyl-carrier protein] => 3-Oxoacyl-[acyl-carrier protein]. Acyl-[acyl-carrier protein] + Malonyl-[acyl-carrier protein] <=> 3-Oxoacyl-[acyl-carrier protein] + CO2 + Acyl-carrier protein (R02768, EC 2.3.1.179). Catalysed by 3-oxoacyl-[acyl-carrier-protein] synthase II: PX52LOC_05154, fabF, PX52LOC_01277, PX52LOC_01278.
3-Oxoacyl-[acyl-carrier protein] <=> (3R)-3-Hydroxyacyl-[acyl-carrier protein]. (3R)-3-Hydroxyacyl-[acyl-carrier protein] + NADP+ <=> 3-Oxoacyl-[acyl-carrier protein] + NADPH + H+ (R02767, EC 1.1.1.100). Catalysed by 3-oxoacyl-[acyl-carrier protein] reductase: PX52LOC_03173, PX52LOC_07326, PX52LOC_00358, PX52LOC_01281, PX52LOC_01283, folK, PX52LOC_01976, PX52LOC_01980, PX52LOC_02943.
(3R)-3-Hydroxyacyl-[acyl-carrier protein] <=> trans-2,3-Dehydroacyl-[acyl-carrier protein]. (3R)-3-Hydroxyacyl-[acyl-carrier protein] <=> trans-2,3-Dehydroacyl-[acyl-carrier protein] + H2O (R10208, EC 4.2.1.59). Catalysed by 3-hydroxyacyl-[acyl-carrier-protein] dehydratase: PX52LOC_07483, PX52LOC_01279, PX52LOC_01282.
trans-2,3-Dehydroacyl-[acyl-carrier protein] <=> Acyl-[acyl-carrier protein]. Acyl-[acyl-carrier protein] + NAD+ <=> trans-2,3-Dehydroacyl-[acyl-carrier protein] + NADH + H+ (R01403, EC 1.3.1.9). Catalysed by enoyl-[acyl-carrier protein] reductase I: PX52LOC_03571.
trans-2,3-Dehydroacyl-[acyl-carrier protein] <=> Acyl-[acyl-carrier protein]. Acyl-[acyl-carrier protein] + NADP+ <=> trans-2,3-Dehydroacyl-[acyl-carrier protein] + NADPH + H+ (R01404, EC 1.3.1.10). Catalysed by enoyl-[acyl-carrier protein] reductase I: PX52LOC_03571.
Hexadecanoyl-[acp] + Malonyl-[acyl-carrier protein] => 3-Oxostearoyl-[acp]. Hexadecanoyl-[acp] + Malonyl-[acyl-carrier protein] <=> 3-Oxostearoyl-[acp] + Acyl-carrier protein + CO2 (R07762, EC 2.3.1.179). Catalysed by 3-oxoacyl-[acyl-carrier-protein] synthase II: PX52LOC_05154, fabF, PX52LOC_01277, PX52LOC_01278.
3-Oxostearoyl-[acp] <=> (3R)-3-Hydroxyoctadecanoyl-[acyl-carrier protein]. 3-Oxostearoyl-[acp] + NADPH + H+ <=> (3R)-3-Hydroxyoctadecanoyl-[acyl-carrier protein] + NADP+ (R07763, EC 1.1.1.100). Catalysed by 3-oxoacyl-[acyl-carrier protein] reductase: PX52LOC_03173, PX52LOC_07326, PX52LOC_00358, PX52LOC_01281, PX52LOC_01283, folK, PX52LOC_01976, PX52LOC_01980, PX52LOC_02943.
(3R)-3-Hydroxyoctadecanoyl-[acyl-carrier protein] <=> (2E)-Octadecenoyl-[acp]. (3R)-3-Hydroxyoctadecanoyl-[acyl-carrier protein] <=> (2E)-Octadecenoyl-[acp] + H2O (R07764, EC 2.3.1.-, 4.2.1.-). Catalysed by 3-hydroxyacyl-[acyl-carrier-protein] dehydratase: PX52LOC_07483, PX52LOC_01279, PX52LOC_01282.
(2E)-Octadecenoyl-[acp] <=> Octadecanoyl-[acyl-carrier protein]. (2E)-Octadecenoyl-[acp] + NADH + H+ <=> Octadecanoyl-[acyl-carrier protein] + NAD+ (R07765, EC 1.3.1.9). Catalysed by enoyl-[acyl-carrier protein] reductase I: PX52LOC_03571.
Octadecanoyl-[acyl-carrier protein] => Oleoyl-[acyl-carrier protein]. Octadecanoyl-[acyl-carrier protein] + 2 Reduced ferredoxin + Oxygen + 2 H+ <=> Oleoyl-[acyl-carrier protein] + 2 Oxidized ferredoxin + 2 H2O (R03370, EC 1.14.19.2). Catalysed by acyl-[acyl-carrier protein] desaturase: desA1 (PX52LOC_00353).
Hexadecanoyl-[acp] => Hexadecenoyl-[acyl-carrier protein]. Hexadecanoyl-[acp] + 2 Reduced ferredoxin + Oxygen + 2 H+ <=> Hexadecenoyl-[acyl-carrier protein] + 2 Oxidized ferredoxin + 2 H2O (R08161, EC 1.14.19.2). Catalysed by acyl-[acyl-carrier protein] desaturase: desA1.

## Other genes on the map
acpP (PX52LOC_06791): acyl carrier protein [K02078]
PX52LOC_01280: acyl carrier protein [K02078]

## Modules complete in this genome
Fatty acid biosynthesis, initiation (M00082)
Fatty acid biosynthesis, elongation (M00083)
